Organism: Rattus norvegicus (translated from human by orthology)
Evidence: text mining, prediction, high-throughput screens or automatic expansion of pathway diagrams; not curated as such by hand

Text-mined or predicted regulation:
- Transcription factors without a cited paper, each regulates transcription of [this gene product]: A6K2T4 [ReMap, DoRothEA confidence D]; E2f4, Egr1, Ets1, Fos, Gata2, Gata3, Tfap2c [PAZAR, DoRothEA confidence D]; Mitf [HOCOMOCO, JASPAR, PAZAR, DoRothEA confidence C]

Target: Emc2
Identifier: B0BNG0
Protein name: ER membrane protein complex subunit 2